A KEGG organism pathway
Organism: Candidatus Mycobacterium wuenschmannii (Prokaryotes > Bacteria > Actinomycetota > Mycobacterium)
Genes are placed on KEGG's reference pathway by orthology. The organism may not use every step.

Reactions:
- Chorismate <=> Isochorismate (R01717, EC 5.4.4.2). Catalysed by isochorismate synthase: PT015_24095.
- Isochorismate => Salicylate. Isochorismate <=> Salicylate + Pyruvate (R06602, EC 4.2.99.21). Catalysed by salicylate synthetase: PT015_08190.

Other genes on the map:
- PT015_08130: AMP-binding protein [K04787; EC 6.3.2.-]
- PT015_08120: amino acid adenylation domain-containing protein [K04788]
- PT015_08100: amino acid adenylation domain-containing protein [K04789]
- PT015_08110: polyketide synthase [K04790]
- mbtD (PT015_08105): mycobactin polyketide synthase MbtD [K04791]
- PT015_08095: amino acid adenylation domain-containing protein [K04792]
- mbtG (PT015_08090): NADPH-dependent L-lysine N(6)-monooxygenase MbtG [K04793]

This pathway is Biosynthesis of siderophore group nonribosomal peptides - Candidatus Mycobacterium wuenschmannii.
KEGG pathway mwu01053
Class: Metabolism > Metabolism of terpenoids and polyketides
